Organism: Erigeron canadensis
Source: MapMan bin assignment (PLAZA 5.0)

Genes assigned to this bin (2):
- ECA236G0722
- ECA248G1618

MapMan bin: RNA processing > ribonuclease activities > RNA-dependent RNase P complex > component POP1
Identifier: 16.6.3.1
Parent bin: RNA processing > ribonuclease activities > RNA-dependent RNase P complex
